# Secondary metabolism > terpenoids > carotenoid biosynthesis > apocarotenoids > class-CCD4 carotenoid cleavage dioxygenase

Organism: Secale cereale
Source: MapMan bin assignment (PLAZA 5.0)

Genes assigned to this bin (2):
- GWHGASIY032900
- GWHGASIY020113

Identifier: 9.1.6.3.2
Parent bin: Secondary metabolism > terpenoids > carotenoid biosynthesis > apocarotenoids
